# Kalax.1508s0005 targets (part 4 of 4)

Organism: Kalanchoe marnieriana
Source: PlantRegMap
Method: promoter scan with the factor's binding motif, no further support

Genes with the motif in their promoter, continued:
Kalax.0417s0023, Kalax.0163s0005, Kalax.0789s0017, Kalax.0049s0020, Kalax.0017s0082, Kalax.0064s0088, Kalax.0380s0027, Kalax.0589s0005, Kalax.0011s0208, Kalax.2746s0001, Kalax.0164s0057, Kalax.0029s0060, Kalax.0214s0013, Kalax.0812s0012, Kalax.0596s0007, Kalax.1202s0005, Kalax.0114s0042, Kalax.1004s0006, Kalax.0051s0100, Kalax.0036s0071, Kalax.1050s0004, Kalax.0044s0011, Kalax.0126s0034, Kalax.0895s0003, Kalax.0010s0132,
Kalax.0015s0016, Kalax.0047s0033, Kalax.0541s0015, Kalax.0040s0080, Kalax.0292s0052, Kalax.0161s0014, Kalax.0036s0166, Kalax.0044s0035, Kalax.0239s0047, Kalax.0687s0013, Kalax.0008s0153, Kalax.0532s0029, Kalax.0293s0029, Kalax.0377s0061, Kalax.0196s0012, Kalax.0115s0089, Kalax.0362s0037, Kalax.0547s0015, Kalax.0122s0007, Kalax.1099s0005, Kalax.0258s0022, Kalax.0382s0006, Kalax.0449s0013, Kalax.0055s0140, Kalax.0170s0053,
Kalax.0787s0009, Kalax.0425s0036, Kalax.0370s0009, Kalax.0109s0072, Kalax.0981s0009, Kalax.0073s0072, Kalax.0110s0078, Kalax.0032s0155, Kalax.0443s0020, Kalax.0858s0004, Kalax.0559s0003, Kalax.0081s0070, Kalax.0093s0050, Kalax.0270s0032, Kalax.0107s0050, Kalax.0095s0026, Kalax.0149s0051, Kalax.0278s0033, Kalax.0037s0022, Kalax.1116s0013, Kalax.0469s0007, Kalax.0244s0048, Kalax.0874s0009, Kalax.0708s0011, Kalax.0055s0032,
Kalax.0013s0059, Kalax.0177s0057, Kalax.0704s0026, Kalax.1297s0008, Kalax.0105s0033, Kalax.0530s0016, Kalax.1270s0009, Kalax.0076s0037, Kalax.0303s0026, Kalax.0249s0014, Kalax.0261s0036, Kalax.0438s0006, Kalax.0579s0011, Kalax.0451s0029, Kalax.0097s0032, Kalax.0641s0004, Kalax.0042s0028, Kalax.0070s0078, Kalax.0024s0034, Kalax.0096s0033, Kalax.0516s0021, Kalax.0329s0027, Kalax.0973s0010, Kalax.0801s0008, Kalax.0875s0008,
Kalax.0608s0029, Kalax.0284s0013, Kalax.0339s0025, Kalax.0532s0024, Kalax.0239s0046, Kalax.1358s0002, Kalax.1079s0005, Kalax.0714s0012, Kalax.0031s0135, Kalax.0057s0044, Kalax.0388s0028, Kalax.0034s0060, Kalax.0209s0047, Kalax.0156s0058, Kalax.0025s0009, Kalax.0177s0047, Kalax.0439s0009, Kalax.0006s0062, Kalax.0790s0010, Kalax.0512s0008, Kalax.0308s0007, Kalax.0038s0005, Kalax.0661s0015, Kalax.0082s0043, Kalax.0517s0016,
Kalax.0842s0001, Kalax.0159s0074, Kalax.0387s0047, Kalax.0084s0099, Kalax.0081s0099, Kalax.0858s0001, Kalax.0142s0058, Kalax.0210s0010, Kalax.0005s0258, Kalax.1196s0001, Kalax.0451s0057, Kalax.0023s0121, Kalax.0510s0005, Kalax.0307s0043, Kalax.0634s0002, Kalax.0141s0009, Kalax.1926s0001, Kalax.0238s0058, Kalax.0375s0014, Kalax.0064s0015, Kalax.0283s0057, Kalax.0159s0015, Kalax.0327s0012, Kalax.0798s0013, Kalax.0199s0030,
Kalax.0092s0044, Kalax.0170s0069, Kalax.0902s0010, Kalax.0146s0083, Kalax.0019s0167, Kalax.0005s0160, Kalax.0375s0021, Kalax.0038s0121, Kalax.0082s0064, Kalax.0191s0039, Kalax.0710s0022, Kalax.0132s0087, Kalax.0462s0038, Kalax.0345s0022, Kalax.0251s0036, Kalax.0375s0025, Kalax.0645s0013, Kalax.0710s0025, Kalax.0418s0036, Kalax.0646s0003, Kalax.0429s0025, Kalax.0104s0082, Kalax.0086s0093, Kalax.0038s0162, Kalax.0844s0016,
Kalax.0303s0008, Kalax.0060s0037, Kalax.1715s0004, Kalax.0132s0038, Kalax.0109s0055, Kalax.0222s0024, Kalax.0622s0028, Kalax.0419s0009, Kalax.0147s0008, Kalax.0331s0020, Kalax.0042s0107, Kalax.0518s0012, Kalax.1197s0005, Kalax.0087s0083, Kalax.0225s0004, Kalax.0646s0019, Kalax.0372s0031, Kalax.0202s0037, Kalax.0621s0034, Kalax.1413s0005, Kalax.0862s0010, Kalax.0189s0017, Kalax.0035s0041, Kalax.0415s0009, Kalax.0376s0017,
Kalax.1401s0007, Kalax.0147s0060, Kalax.0051s0061, Kalax.0956s0005, Kalax.0521s0002, Kalax.0060s0124, Kalax.0052s0022, Kalax.0162s0025, Kalax.0164s0049, Kalax.0454s0020, Kalax.0246s0016, Kalax.0093s0021, Kalax.0012s0215, Kalax.0476s0004, Kalax.0708s0017, Kalax.0027s0016, Kalax.0298s0054, Kalax.0377s0031, Kalax.0170s0009, Kalax.0457s0009, Kalax.0042s0111, Kalax.0049s0029, Kalax.0343s0015, Kalax.1605s0002, Kalax.0055s0138,
Kalax.0444s0028, Kalax.0037s0052, Kalax.1156s0007, Kalax.0075s0005, Kalax.0058s0066, Kalax.0013s0184, Kalax.0285s0045, Kalax.0097s0079, Kalax.0039s0077, Kalax.0168s0078, Kalax.0081s0081, Kalax.0096s0009, Kalax.0883s0003, Kalax.0875s0012, Kalax.0398s0025, Kalax.0566s0020, Kalax.0185s0029, Kalax.0245s0042, Kalax.0400s0025, Kalax.0248s0019, Kalax.0395s0021, Kalax.0656s0006, Kalax.0025s0088, Kalax.0024s0061, Kalax.0021s0029,
Kalax.0161s0035, Kalax.1207s0007, Kalax.0217s0062, Kalax.0031s0061, Kalax.1131s0004, Kalax.0243s0033, Kalax.0088s0031, Kalax.0631s0023, Kalax.0439s0016, Kalax.0027s0127, Kalax.0179s0048, Kalax.0519s0002, Kalax.0494s0006, Kalax.0574s0022, Kalax.0073s0045, Kalax.0242s0020, Kalax.0544s0040, Kalax.0492s0017, Kalax.0217s0044, Kalax.0458s0016, Kalax.0034s0079, Kalax.0123s0049, Kalax.0740s0014, Kalax.0085s0069, Kalax.1202s0003,
Kalax.0506s0001, Kalax.0001s0132, Kalax.0873s0007, Kalax.0048s0009, Kalax.0530s0020, Kalax.0596s0012, Kalax.0196s0074, Kalax.0050s0106, Kalax.0149s0069, Kalax.0282s0021, Kalax.0163s0033, Kalax.0005s0019, Kalax.0125s0067, Kalax.0667s0025, Kalax.0308s0036, Kalax.0323s0022, Kalax.0044s0128, Kalax.0003s0241, Kalax.1211s0007, Kalax.0385s0040, Kalax.1068s0008, Kalax.0013s0127, Kalax.0082s0067, Kalax.0418s0002, Kalax.0084s0009,
Kalax.0327s0007, Kalax.0723s0008, Kalax.0764s0002, Kalax.0418s0033, Kalax.0132s0053, Kalax.0159s0018, Kalax.0126s0044, Kalax.0292s0043, Kalax.0002s0047, Kalax.0452s0027, Kalax.0277s0049, Kalax.0183s0063, Kalax.0115s0063, Kalax.0041s0042, Kalax.0138s0061, Kalax.0008s0154, Kalax.0328s0048, Kalax.0013s0092, Kalax.0375s0052, Kalax.0146s0078, Kalax.0451s0047, Kalax.1175s0004, Kalax.0151s0009, Kalax.0092s0098, Kalax.0001s0150,
Kalax.0045s0106, Kalax.0041s0142, Kalax.0193s0062, Kalax.0049s0105, Kalax.0130s0074, Kalax.0279s0013, Kalax.0804s0012, Kalax.0432s0031, Kalax.1011s0009, Kalax.0019s0025, Kalax.0032s0092, Kalax.0631s0008, Kalax.0157s0033, Kalax.0456s0013, Kalax.0501s0009, Kalax.0109s0009, Kalax.0013s0228, Kalax.1043s0014, Kalax.0061s0036, Kalax.0027s0049, Kalax.0795s0003, Kalax.0322s0026, Kalax.0473s0030, Kalax.0036s0022, Kalax.0011s0057,
Kalax.0346s0009, Kalax.0262s0034, Kalax.0126s0026, Kalax.0231s0002, Kalax.0430s0015, Kalax.0076s0030, Kalax.0862s0020, Kalax.0904s0001, Kalax.0028s0159, Kalax.0082s0055, Kalax.0610s0027, Kalax.0307s0039, Kalax.0329s0014, Kalax.0371s0015, Kalax.0437s0046, Kalax.0023s0123, Kalax.0012s0080, Kalax.0300s0050, Kalax.0065s0066, Kalax.0231s0011, Kalax.0189s0030, Kalax.0708s0014, Kalax.0206s0057, Kalax.0107s0060, Kalax.0010s0147,
Kalax.1027s0002, Kalax.0513s0015, Kalax.0205s0007, Kalax.0261s0005, Kalax.0269s0031, Kalax.0835s0002, Kalax.0698s0010, Kalax.0259s0003, Kalax.0100s0066, Kalax.0298s0024, Kalax.1080s0014, Kalax.0131s0013, Kalax.0060s0135, Kalax.0741s0014, Kalax.0491s0028, Kalax.0835s0025, Kalax.0057s0015, Kalax.0007s0011, Kalax.0397s0023, Kalax.0675s0001, Kalax.0327s0001, Kalax.0150s0004, Kalax.0190s0026, Kalax.0142s0055, Kalax.0385s0033,
Kalax.0055s0052, Kalax.0208s0047, Kalax.0005s0053, Kalax.0466s0020, Kalax.0273s0050, Kalax.0815s0009, Kalax.0040s0121, Kalax.0063s0001, Kalax.0053s0100, Kalax.1217s0010, Kalax.0217s0025, Kalax.0058s0031, Kalax.0385s0006, Kalax.0110s0023, Kalax.0136s0049, Kalax.0678s0007, Kalax.0193s0067, Kalax.0283s0036, Kalax.0621s0021, Kalax.0275s0050, Kalax.0216s0064, Kalax.0335s0019, Kalax.0215s0026, Kalax.0177s0067, Kalax.0934s0003,
Kalax.0592s0005, Kalax.1968s0001, Kalax.0205s0011, Kalax.0058s0023, Kalax.0072s0065, Kalax.0312s0026, Kalax.0770s0003, Kalax.1595s0001, Kalax.0091s0057, Kalax.0006s0121, Kalax.0403s0029, Kalax.0025s0101, Kalax.0191s0046, Kalax.0205s0066, Kalax.0239s0067, Kalax.0953s0005, Kalax.0014s0010, Kalax.1101s0001, Kalax.0004s0067, Kalax.0275s0049, Kalax.0040s0065, Kalax.0063s0024, Kalax.1147s0006, Kalax.0020s0036, Kalax.0950s0008,
Kalax.0177s0085, Kalax.0281s0034, Kalax.0135s0086, Kalax.0958s0009, Kalax.0335s0031, Kalax.0367s0014, Kalax.0101s0004, Kalax.0014s0062, Kalax.0442s0007, Kalax.0022s0200, Kalax.0423s0010, Kalax.0274s0031, Kalax.0122s0063, Kalax.0436s0014, Kalax.0320s0012, Kalax.0357s0020, Kalax.0181s0026, Kalax.0043s0093, Kalax.0011s0024, Kalax.0118s0042, Kalax.0018s0155, Kalax.0982s0002, Kalax.0501s0021, Kalax.0052s0001, Kalax.0647s0006,
Kalax.0038s0153, Kalax.0157s0063, Kalax.1224s0001, Kalax.0252s0039, Kalax.0568s0002, Kalax.0016s0158, Kalax.0288s0023, Kalax.0475s0004, Kalax.0682s0016, Kalax.0532s0021, Kalax.0093s0065, Kalax.0259s0024, Kalax.0119s0056, Kalax.0199s0066, Kalax.0127s0058, Kalax.0883s0011, Kalax.0027s0122, Kalax.0368s0019, Kalax.0449s0007, Kalax.0011s0062, Kalax.0021s0109, Kalax.1733s0001, Kalax.0643s0016, Kalax.0176s0034, Kalax.0039s0143,
Kalax.0773s0022, Kalax.0294s0022, Kalax.0517s0017, Kalax.1353s0001, Kalax.0357s0002, Kalax.0130s0039, Kalax.0531s0011, Kalax.0140s0092, Kalax.0023s0064, Kalax.0010s0041, Kalax.0375s0028, Kalax.0014s0007, Kalax.0049s0088, Kalax.0237s0027, Kalax.0012s0018, Kalax.0152s0063, Kalax.0032s0143, Kalax.0020s0177, Kalax.0609s0008, Kalax.0429s0031, Kalax.0672s0023, Kalax.0002s0123, Kalax.0089s0071, Kalax.0288s0034, Kalax.0164s0003,
Kalax.0011s0213, Kalax.0263s0015, Kalax.0205s0086, Kalax.0870s0006, Kalax.0440s0019, Kalax.0357s0024, Kalax.0248s0055, Kalax.0397s0002, Kalax.0013s0105, Kalax.0639s0008, Kalax.0541s0021, Kalax.0217s0013, Kalax.0322s0057, Kalax.0462s0037, Kalax.0104s0049, Kalax.0945s0014, Kalax.0713s0011, Kalax.0156s0013, Kalax.0476s0001, Kalax.0733s0011, Kalax.1512s0004, Kalax.0182s0033, Kalax.0231s0010, Kalax.0402s0021, Kalax.0297s0044,
Kalax.0236s0029, Kalax.0172s0071, Kalax.0022s0186, Kalax.0053s0133, Kalax.0056s0105, Kalax.0320s0015, Kalax.0164s0064, Kalax.0023s0104, Kalax.1375s0003, Kalax.0186s0061, Kalax.0149s0057, Kalax.1267s0006, Kalax.0885s0008, Kalax.0136s0114, Kalax.0392s0014, Kalax.0001s0099, Kalax.1002s0004, Kalax.0464s0020, Kalax.0236s0052, Kalax.0644s0011, Kalax.0704s0011, Kalax.0373s0032, Kalax.0123s0044, Kalax.0152s0074, Kalax.0016s0087,
Kalax.1434s0001, Kalax.0061s0096, Kalax.0340s0023, Kalax.0231s0032, Kalax.1399s0007, Kalax.0030s0005, Kalax.0167s0009, Kalax.0900s0002, Kalax.0729s0016, Kalax.0020s0111, Kalax.0588s0023, Kalax.0174s0051, Kalax.0168s0070, Kalax.0097s0001, Kalax.0877s0003, Kalax.0061s0129, Kalax.0054s0046, Kalax.0051s0116, Kalax.0480s0017, Kalax.0289s0045, Kalax.0355s0010, Kalax.0037s0127, Kalax.0660s0015, Kalax.1309s0003, Kalax.0002s0149,
Kalax.0236s0005, Kalax.0195s0072, Kalax.0515s0022, Kalax.0677s0020, Kalax.0045s0015, Kalax.0226s0011, Kalax.0586s0010, Kalax.0103s0100, Kalax.0155s0058, Kalax.0081s0012, Kalax.1396s0006, Kalax.0441s0029, Kalax.0146s0011, Kalax.0142s0019, Kalax.0241s0066, Kalax.0295s0005, Kalax.0148s0018, Kalax.0036s0163, Kalax.0911s0008, Kalax.1137s0001, Kalax.0027s0019, Kalax.0054s0052, Kalax.0492s0016, Kalax.0061s0148, Kalax.0024s0050,
Kalax.0882s0003, Kalax.0385s0007, Kalax.0287s0037, Kalax.0006s0149, Kalax.0180s0063, Kalax.0287s0046, Kalax.0438s0036, Kalax.1387s0007, Kalax.0384s0035, Kalax.0117s0092, Kalax.0352s0048, Kalax.0225s0043, Kalax.0227s0012, Kalax.0050s0043, Kalax.0372s0037, Kalax.0828s0004, Kalax.0226s0057, Kalax.0449s0015, Kalax.0020s0198, Kalax.0310s0026, Kalax.1307s0003, Kalax.0132s0091, Kalax.0756s0013, Kalax.0423s0006, Kalax.0154s0045,
Kalax.0147s0042, Kalax.0352s0054, Kalax.0035s0033, Kalax.0561s0018, Kalax.0833s0007, Kalax.1134s0001, Kalax.0451s0042, Kalax.0297s0006, Kalax.1147s0010, Kalax.1047s0003, Kalax.0545s0030, Kalax.0133s0056, Kalax.0258s0079, Kalax.0222s0038, Kalax.0163s0031, Kalax.0044s0121, Kalax.0413s0034, Kalax.0124s0009, Kalax.0042s0086, Kalax.0040s0047, Kalax.0006s0232, Kalax.0034s0058, Kalax.0144s0012, Kalax.0057s0045, Kalax.0409s0036,
Kalax.0061s0048, Kalax.0041s0045, Kalax.0162s0090, Kalax.0907s0002, Kalax.0130s0071, Kalax.0291s0016, Kalax.0423s0013, Kalax.1363s0003, Kalax.0101s0022, Kalax.0933s0006, Kalax.0194s0043, Kalax.0442s0013, Kalax.0130s0007, Kalax.0865s0002, Kalax.0091s0059, Kalax.0003s0132, Kalax.1742s0002, Kalax.1138s0005, Kalax.0262s0020, Kalax.0018s0054, Kalax.1057s0004, Kalax.0303s0029, Kalax.0185s0026, Kalax.0292s0040, Kalax.0050s0111,
Kalax.0771s0002, Kalax.0091s0101, Kalax.0187s0066, Kalax.1092s0006, Kalax.0493s0031, Kalax.0277s0060, Kalax.0399s0004, Kalax.0326s0030, Kalax.0476s0019, Kalax.0017s0139, Kalax.0434s0037, Kalax.0232s0058, Kalax.0406s0026, Kalax.0188s0005, Kalax.0218s0051, Kalax.0872s0013, Kalax.0103s0078, Kalax.0377s0058, Kalax.0195s0049, Kalax.0116s0002, Kalax.0483s0007, Kalax.1196s0002, Kalax.0495s0009, Kalax.0061s0099, Kalax.0038s0066,
Kalax.1546s0003, Kalax.0008s0159, Kalax.0229s0031, Kalax.0051s0093, Kalax.0305s0019, Kalax.0217s0068, Kalax.0087s0068, Kalax.0949s0012, Kalax.0011s0076, Kalax.0111s0022, Kalax.0034s0029, Kalax.0009s0062, Kalax.0105s0011, Kalax.0052s0028, Kalax.1399s0005, Kalax.0080s0003, Kalax.0135s0033, Kalax.0179s0075, Kalax.0077s0074, Kalax.0306s0007, Kalax.0603s0002, Kalax.1006s0012, Kalax.0153s0013, Kalax.0111s0078, Kalax.0009s0053,
Kalax.0441s0037, Kalax.0634s0009, Kalax.0016s0178, Kalax.0143s0051, Kalax.0522s0012, Kalax.0182s0018, Kalax.0735s0007, Kalax.0143s0015, Kalax.0004s0190, Kalax.0162s0095, Kalax.0008s0079, Kalax.1239s0007, Kalax.0387s0002, Kalax.0410s0024, Kalax.0108s0073, Kalax.0013s0101, Kalax.0442s0001, Kalax.0267s0058, Kalax.0182s0074, Kalax.0163s0030, Kalax.0054s0019, Kalax.0013s0079, Kalax.0360s0009, Kalax.0131s0025, Kalax.0015s0204,
Kalax.0087s0069, Kalax.0112s0037, Kalax.0085s0026, Kalax.0172s0003, Kalax.0007s0007, Kalax.0248s0017, Kalax.0028s0199, Kalax.0560s0013, Kalax.0311s0027, Kalax.0241s0002, Kalax.0168s0077, Kalax.0018s0146, Kalax.0657s0001, Kalax.0238s0018, Kalax.0082s0066, Kalax.0166s0045, Kalax.0136s0057, Kalax.0610s0017, Kalax.0031s0096, Kalax.0287s0013, Kalax.0180s0055, Kalax.0063s0070, Kalax.0010s0117, Kalax.0015s0009, Kalax.0373s0036,
Kalax.0056s0114, Kalax.0064s0087, Kalax.0573s0017, Kalax.0135s0039, Kalax.0683s0010, Kalax.0956s0008, Kalax.0013s0100, Kalax.0141s0072, Kalax.0022s0137, Kalax.0006s0141, Kalax.0866s0007, Kalax.0042s0093, Kalax.0977s0011, Kalax.0087s0053, Kalax.0618s0018, Kalax.0948s0007, Kalax.0056s0075, Kalax.0981s0003, Kalax.1151s0001, Kalax.1273s0004, Kalax.0317s0043, Kalax.1057s0002, Kalax.0132s0001, Kalax.0035s0036, Kalax.0555s0009,
Kalax.0109s0028, Kalax.0321s0040, Kalax.0100s0053, Kalax.0311s0002, Kalax.1375s0007, Kalax.0100s0036, Kalax.0536s0029, Kalax.0071s0070, Kalax.1195s0003, Kalax.0005s0245, Kalax.0006s0156, Kalax.0053s0052, Kalax.0126s0033, Kalax.1300s0007, Kalax.0901s0006, Kalax.0572s0011, Kalax.0433s0002, Kalax.0232s0020, Kalax.0205s0022, Kalax.0232s0005, Kalax.0020s0012, Kalax.0025s0134, Kalax.0016s0121, Kalax.0360s0019, Kalax.0234s0021,
Kalax.0555s0020, Kalax.0585s0004, Kalax.0354s0010, Kalax.0135s0069, Kalax.0216s0033, Kalax.0344s0013, Kalax.1267s0003, Kalax.1054s0001, Kalax.1299s0004, Kalax.0856s0016, Kalax.0003s0018, Kalax.0767s0006, Kalax.0262s0058, Kalax.0192s0009, Kalax.1260s0005, Kalax.0128s0025, Kalax.0329s0005, Kalax.1374s0003, Kalax.1016s0003, Kalax.0248s0008, Kalax.0150s0052, Kalax.1263s0008, Kalax.0983s0005, Kalax.0038s0103, Kalax.0354s0014,
Kalax.0036s0113, Kalax.0203s0038, Kalax.0407s0046, Kalax.0038s0004, Kalax.0060s0011, Kalax.0954s0004, Kalax.0631s0006, Kalax.0510s0030, Kalax.1322s0003, Kalax.0021s0117, Kalax.1779s0001, Kalax.0333s0059, Kalax.0317s0008, Kalax.0110s0004, Kalax.0173s0023, Kalax.0298s0058, Kalax.0002s0100, Kalax.0483s0014, Kalax.0494s0027, Kalax.0021s0146, Kalax.0570s0013, Kalax.0497s0019, Kalax.0503s0019, Kalax.0118s0057, Kalax.0085s0027,
Kalax.0143s0035, Kalax.0034s0116, Kalax.0239s0068, Kalax.0078s0045, Kalax.0640s0007, Kalax.0387s0017, Kalax.0260s0009, Kalax.0847s0013, Kalax.0518s0011, Kalax.0437s0016, Kalax.0331s0018, Kalax.0345s0021, Kalax.0178s0043, Kalax.0185s0050, Kalax.0874s0012, Kalax.0140s0023, Kalax.1474s0003, Kalax.1220s0003, Kalax.0225s0006, Kalax.0473s0025, Kalax.0890s0011, Kalax.0045s0151, Kalax.0782s0018, Kalax.0382s0037, Kalax.0030s0121,
Kalax.0030s0148, Kalax.0312s0001, Kalax.0210s0005, Kalax.0116s0068, Kalax.0610s0008, Kalax.0940s0016, Kalax.0544s0033, Kalax.0067s0109, Kalax.0329s0017, Kalax.0008s0222, Kalax.0527s0009, Kalax.0012s0079, Kalax.0016s0162, Kalax.0224s0043, Kalax.1101s0010, Kalax.0573s0023, Kalax.1090s0005, Kalax.0211s0004, Kalax.1007s0001, Kalax.0195s0036, Kalax.0674s0004, Kalax.0077s0057, Kalax.0065s0041, Kalax.0022s0074, Kalax.0200s0011,
Kalax.0692s0010, Kalax.0550s0002, Kalax.0095s0031, Kalax.1161s0006, Kalax.0605s0015, Kalax.0252s0041, Kalax.0745s0021, Kalax.0350s0013, Kalax.0235s0007, Kalax.0036s0122, Kalax.0241s0003, Kalax.0018s0024, Kalax.0450s0042, Kalax.0139s0001, Kalax.0021s0023, Kalax.1162s0012, Kalax.0138s0023, Kalax.0070s0012, Kalax.0230s0016, Kalax.0351s0049, Kalax.0003s0076, Kalax.0150s0014, Kalax.0110s0094, Kalax.0089s0086, Kalax.0560s0012,
Kalax.0441s0021, Kalax.0022s0135, Kalax.0154s0009, Kalax.0135s0018, Kalax.0267s0007, Kalax.1103s0009, Kalax.0004s0023, Kalax.0333s0054, Kalax.0063s0140, Kalax.1258s0004, Kalax.0283s0053, Kalax.0007s0144, Kalax.0087s0005, Kalax.1159s0005, Kalax.0158s0052, Kalax.0252s0012, Kalax.0014s0141, Kalax.0445s0036, Kalax.0001s0045, Kalax.0292s0006, Kalax.0793s0010, Kalax.0043s0105, Kalax.0253s0003, Kalax.0034s0055, Kalax.0022s0150,
Kalax.0591s0004, Kalax.0887s0006, Kalax.0081s0003, Kalax.0248s0039, Kalax.0971s0003, Kalax.0016s0019, Kalax.0822s0009, Kalax.0466s0019, Kalax.0285s0019, Kalax.0038s0067, Kalax.0258s0073, Kalax.0310s0048, Kalax.0055s0104, Kalax.0022s0127, Kalax.0670s0016, Kalax.0045s0115, Kalax.0538s0003, Kalax.0062s0103, Kalax.1395s0002, Kalax.0345s0014, Kalax.0184s0007, Kalax.0194s0039, Kalax.0052s0023, Kalax.0031s0017, Kalax.0386s0027,
Kalax.0317s0018, Kalax.1461s0002, Kalax.0465s0011, Kalax.0002s0119, Kalax.0441s0041, Kalax.0680s0016, Kalax.0856s0003, Kalax.0263s0028, Kalax.0033s0093, Kalax.0177s0002, Kalax.0022s0083, Kalax.0032s0148, Kalax.0056s0100, Kalax.1228s0004, Kalax.1269s0004, Kalax.0566s0006, Kalax.0026s0185, Kalax.0098s0019, Kalax.0445s0034, Kalax.0157s0015, Kalax.0275s0053, Kalax.0015s0195, Kalax.0308s0028, Kalax.0616s0006, Kalax.0958s0005,
Kalax.0042s0120, Kalax.0041s0040, Kalax.0796s0012, Kalax.0310s0064, Kalax.0152s0046, Kalax.0330s0004, Kalax.1025s0003, Kalax.0028s0202, Kalax.0549s0030, Kalax.0014s0103, Kalax.0473s0015, Kalax.0007s0157, Kalax.0061s0071, Kalax.0760s0008, Kalax.0118s0001, Kalax.0716s0011, Kalax.0048s0069, Kalax.0005s0093, Kalax.0643s0006, Kalax.0006s0069, Kalax.0277s0064, Kalax.0785s0030, Kalax.1159s0003, Kalax.0307s0033, Kalax.0248s0023,
Kalax.0271s0033, Kalax.0157s0034, Kalax.0153s0047, Kalax.0074s0004, Kalax.0174s0003, Kalax.0004s0122, Kalax.0287s0012, Kalax.0640s0020, Kalax.0019s0160, Kalax.0012s0247, Kalax.0001s0222, Kalax.0725s0009, Kalax.0905s0002, Kalax.0773s0016, Kalax.0218s0008, Kalax.0418s0043, Kalax.0634s0010, Kalax.0362s0041, Kalax.0020s0151, Kalax.0125s0035, Kalax.0821s0017, Kalax.0270s0018, Kalax.0598s0010, Kalax.1145s0003, Kalax.0522s0025,
Kalax.0402s0008, Kalax.0315s0021, Kalax.0453s0012, Kalax.0002s0161, Kalax.0177s0019, Kalax.0525s0006, Kalax.0327s0055, Kalax.0060s0001, Kalax.0056s0013, Kalax.0188s0007, Kalax.0063s0135, Kalax.0277s0029, Kalax.0008s0208, Kalax.0701s0013, Kalax.1140s0004, Kalax.0156s0039, Kalax.0258s0029, Kalax.0100s0102, Kalax.0939s0003, Kalax.0529s0006, Kalax.0659s0015, Kalax.0174s0041, Kalax.0198s0010, Kalax.0822s0010, Kalax.1303s0005,
Kalax.0182s0010, Kalax.0009s0005, Kalax.0475s0003, Kalax.0114s0028, Kalax.0161s0029, Kalax.0555s0024, Kalax.1081s0006, Kalax.0411s0029, Kalax.0476s0017, Kalax.0797s0006, Kalax.0091s0022, Kalax.0013s0276, Kalax.0034s0067, Kalax.0596s0029, Kalax.0224s0004, Kalax.0453s0034, Kalax.0081s0082, Kalax.0149s0066, Kalax.0200s0006, Kalax.0022s0087, Kalax.0170s0039, Kalax.0364s0025, Kalax.1314s0004, Kalax.0014s0009, Kalax.0047s0092,
Kalax.0060s0142, Kalax.0127s0053, Kalax.0016s0177, Kalax.1161s0001, Kalax.0200s0029, Kalax.0042s0106, Kalax.0208s0019, Kalax.1428s0003, Kalax.0178s0044, Kalax.1425s0001, Kalax.0017s0014, Kalax.0096s0019, Kalax.0644s0002, Kalax.1072s0001, Kalax.0031s0117, Kalax.0522s0004, Kalax.1699s0002, Kalax.0003s0002, Kalax.0002s0094, Kalax.0691s0002, Kalax.0163s0027, Kalax.0122s0062, Kalax.0114s0100, Kalax.0041s0016, Kalax.0683s0006,
Kalax.0294s0021, Kalax.0968s0006, Kalax.0420s0020, Kalax.1632s0002, Kalax.0324s0020, Kalax.0210s0008, Kalax.0158s0042, Kalax.0126s0061, Kalax.0306s0012, Kalax.0057s0120, Kalax.0043s0080, Kalax.0032s0030, Kalax.0048s0024, Kalax.0016s0170, Kalax.0031s0020, Kalax.0078s0044, Kalax.0935s0002, Kalax.0964s0014, Kalax.1556s0002, Kalax.0298s0019, Kalax.0164s0075, Kalax.0946s0015, Kalax.0004s0312, Kalax.0973s0011, Kalax.0001s0240,
Kalax.0579s0018, Kalax.0043s0020, Kalax.0101s0019, Kalax.0687s0016, Kalax.0446s0002, Kalax.0170s0029, Kalax.0638s0020, Kalax.0119s0008, Kalax.0114s0030, Kalax.0203s0036, Kalax.0655s0002, Kalax.0767s0019, Kalax.0674s0027, Kalax.0025s0087, Kalax.0166s0074, Kalax.0798s0010, Kalax.0495s0010, Kalax.0324s0032, Kalax.0497s0021, Kalax.0226s0019, Kalax.0375s0053, Kalax.1326s0005, Kalax.0132s0037, Kalax.1450s0004, Kalax.0457s0045,
Kalax.0027s0036, Kalax.0167s0039, Kalax.0231s0001, Kalax.0031s0074, Kalax.1186s0009, Kalax.0507s0008, Kalax.0370s0034, Kalax.0091s0015, Kalax.0062s0004, Kalax.0169s0017, Kalax.0372s0023, Kalax.0263s0006, Kalax.0994s0001, Kalax.0521s0003, Kalax.0277s0065, Kalax.0415s0016, Kalax.0333s0021, Kalax.0060s0051, Kalax.0558s0006, Kalax.0481s0022, Kalax.0570s0003, Kalax.0080s0064, Kalax.0572s0024, Kalax.0518s0024, Kalax.0603s0015,
Kalax.0264s0033, Kalax.0189s0062, Kalax.0099s0053, Kalax.0113s0002, Kalax.0063s0141, Kalax.0068s0050, Kalax.0573s0025, Kalax.0113s0046, Kalax.0004s0077, Kalax.0427s0026, Kalax.0109s0025, Kalax.0043s0081, Kalax.0162s0004, Kalax.0170s0036, Kalax.0063s0007, Kalax.0026s0073, Kalax.0030s0106, Kalax.0452s0011, Kalax.0791s0013, Kalax.0009s0239, Kalax.1558s0004, Kalax.0061s0153, Kalax.0002s0127, Kalax.0203s0007, Kalax.0179s0053,
Kalax.0011s0153, Kalax.1363s0002, Kalax.0146s0059, Kalax.0821s0021, Kalax.0760s0009, Kalax.0792s0009, Kalax.0625s0008, Kalax.0101s0045, Kalax.0400s0023, Kalax.0026s0108, Kalax.0090s0057, Kalax.0007s0174, Kalax.0930s0015, Kalax.0428s0004, Kalax.0001s0104, Kalax.0237s0021, Kalax.0049s0060, Kalax.0393s0009, Kalax.0417s0025, Kalax.0031s0045, Kalax.0568s0035, Kalax.0536s0013, Kalax.0014s0075, Kalax.0001s0087, Kalax.0507s0022,
Kalax.1270s0003, Kalax.0294s0004, Kalax.0001s0032, Kalax.0135s0010, Kalax.0778s0005, Kalax.0009s0027, Kalax.0112s0033, Kalax.0144s0057, Kalax.0211s0014, Kalax.0452s0035, Kalax.0094s0071, Kalax.0410s0004, Kalax.1150s0010, Kalax.0048s0091, Kalax.0291s0031, Kalax.0575s0001, Kalax.1041s0014, Kalax.0045s0039, Kalax.0037s0110, Kalax.0104s0091, Kalax.0402s0037, Kalax.0988s0001, Kalax.1179s0006, Kalax.0258s0052, Kalax.0200s0036,
Kalax.0100s0046, Kalax.0132s0021, Kalax.0051s0075, Kalax.0021s0068, Kalax.0790s0003, Kalax.0001s0126, Kalax.0167s0013, Kalax.1296s0006, Kalax.0002s0305, Kalax.0003s0298, Kalax.0023s0078, Kalax.0670s0025, Kalax.0497s0003, Kalax.0202s0050, Kalax.0018s0076, Kalax.0057s0028, Kalax.0251s0015, Kalax.1200s0016, Kalax.0206s0028, Kalax.0130s0092, Kalax.0065s0093, Kalax.0004s0040, Kalax.0868s0006, Kalax.0088s0079, Kalax.0037s0021,
Kalax.0124s0040, Kalax.0029s0071, Kalax.0258s0061, Kalax.0071s0077, Kalax.0886s0008, Kalax.0186s0035, Kalax.0167s0058, Kalax.0509s0009, Kalax.0401s0010, Kalax.0091s0032, Kalax.0174s0029, Kalax.1074s0006, Kalax.0032s0095, Kalax.0006s0038, Kalax.0009s0192, Kalax.1007s0014, Kalax.0281s0027, Kalax.0450s0020, Kalax.0555s0029, Kalax.0409s0037, Kalax.0231s0050, Kalax.0097s0083, Kalax.0136s0028, Kalax.0302s0056, Kalax.0167s0029,
Kalax.0233s0007, Kalax.0183s0012, Kalax.0822s0015, Kalax.0889s0015, Kalax.0702s0017, Kalax.0592s0008, Kalax.0002s0075, Kalax.0690s0015, Kalax.0005s0048, Kalax.0661s0008, Kalax.0418s0034, Kalax.0610s0019, Kalax.0449s0017, Kalax.0057s0036, Kalax.0136s0111, Kalax.0203s0008, Kalax.0130s0070, Kalax.0343s0011, Kalax.0695s0005, Kalax.0021s0101, Kalax.0229s0041, Kalax.0014s0015, Kalax.0146s0058, Kalax.0558s0004, Kalax.0495s0018,
Kalax.0310s0025, Kalax.0035s0083, Kalax.0057s0037, Kalax.0448s0024, Kalax.0345s0008, Kalax.1014s0009, Kalax.0291s0019, Kalax.0781s0003, Kalax.1980s0001, Kalax.0010s0134, Kalax.0023s0112, Kalax.0387s0006, Kalax.1464s0002, Kalax.0827s0011, Kalax.0128s0028, Kalax.0155s0039, Kalax.0045s0032, Kalax.1378s0004, Kalax.0945s0006, Kalax.0273s0012, Kalax.0195s0028, Kalax.0325s0027, Kalax.1052s0003, Kalax.0005s0203, Kalax.0156s0037,
Kalax.0233s0021, Kalax.0360s0015, Kalax.0288s0035, Kalax.0252s0022, Kalax.0005s0179, Kalax.0130s0017, Kalax.0442s0048, Kalax.0634s0018, Kalax.0511s0018, Kalax.0016s0021, Kalax.0051s0042, Kalax.0047s0039, Kalax.0110s0017, Kalax.0229s0011, Kalax.0718s0010, Kalax.0390s0023, Kalax.0053s0083, Kalax.0245s0008, Kalax.0079s0010, Kalax.0506s0016, Kalax.1080s0012, Kalax.0636s0019, Kalax.0041s0127, Kalax.0385s0024, Kalax.0326s0021,
Kalax.0279s0002, Kalax.0030s0089, Kalax.0434s0033, Kalax.0089s0099, Kalax.0109s0069, Kalax.0088s0043, Kalax.1563s0001, Kalax.0012s0055, Kalax.0054s0029, Kalax.0008s0040, Kalax.0069s0028, Kalax.0718s0001, Kalax.0316s0040, Kalax.0269s0004, Kalax.0003s0036, Kalax.0494s0004, Kalax.0322s0029, Kalax.0053s0008, Kalax.0085s0024, Kalax.0389s0019, Kalax.1392s0004, Kalax.0660s0020, Kalax.0688s0016, Kalax.0028s0085, Kalax.0468s0012,
Kalax.0148s0049, Kalax.0861s0016, Kalax.1095s0010, Kalax.0334s0038, Kalax.0544s0043, Kalax.0114s0076, Kalax.0172s0018, Kalax.0057s0077, Kalax.0601s0019, Kalax.0097s0025, Kalax.0028s0139, Kalax.0481s0002, Kalax.0320s0028, Kalax.0078s0018, Kalax.0086s0047, Kalax.1263s0005, Kalax.0256s0050, Kalax.0347s0047, Kalax.0190s0054, Kalax.0109s0054, Kalax.0012s0203, Kalax.0873s0024, Kalax.2672s0001, Kalax.0184s0019, Kalax.0078s0030,
Kalax.1035s0006, Kalax.0227s0028, Kalax.0300s0004, Kalax.0162s0021, Kalax.1362s0003, Kalax.0287s0028, Kalax.0107s0025, Kalax.0117s0091, Kalax.0111s0044, Kalax.0100s0004, Kalax.0102s0080, Kalax.0283s0017, Kalax.0854s0004, Kalax.1047s0011, Kalax.0209s0055, Kalax.0458s0009, Kalax.0005s0094, Kalax.0851s0014, Kalax.0018s0153, Kalax.0177s0017, Kalax.0130s0041, Kalax.0181s0071, Kalax.0949s0010, Kalax.0241s0056, Kalax.0089s0079,
Kalax.0312s0006, Kalax.0476s0046, Kalax.0626s0004, Kalax.0457s0044, Kalax.0262s0040, Kalax.0323s0004, Kalax.0720s0002, Kalax.0018s0099, Kalax.0005s0185, Kalax.0592s0003, Kalax.1224s0003, Kalax.0161s0018, Kalax.0579s0024, Kalax.1183s0005, Kalax.0106s0004, Kalax.1211s0005, Kalax.0237s0030, Kalax.0640s0017, Kalax.0006s0164, Kalax.0017s0192, Kalax.0898s0010, Kalax.0391s0011, Kalax.0669s0003, Kalax.0289s0046, Kalax.1001s0003,
Kalax.0093s0062, Kalax.0010s0087, Kalax.0169s0032, Kalax.0066s0022, Kalax.0215s0007, Kalax.0415s0007, Kalax.0006s0122, Kalax.0019s0060, Kalax.0018s0163, Kalax.0228s0014, Kalax.1288s0005, Kalax.0211s0052, Kalax.0576s0003, Kalax.0653s0012, Kalax.0198s0048, Kalax.0055s0055, Kalax.0698s0017, Kalax.0403s0012, Kalax.0002s0150, Kalax.0544s0029, Kalax.0047s0053, Kalax.0034s0153, Kalax.0086s0067, Kalax.0140s0038, Kalax.0071s0055,
Kalax.0376s0033, Kalax.0184s0024, Kalax.0024s0081, Kalax.0255s0049, Kalax.0262s0055, Kalax.1385s0002, Kalax.0012s0202, Kalax.0494s0011, Kalax.0608s0026, Kalax.0172s0056, Kalax.0189s0037, Kalax.0086s0078, Kalax.0440s0002, Kalax.0588s0017, Kalax.0135s0041, Kalax.0250s0009, Kalax.0155s0029, Kalax.0237s0006, Kalax.0163s0029, Kalax.0021s0034, Kalax.1021s0010, Kalax.0319s0032, Kalax.0024s0133, Kalax.0457s0002, Kalax.0144s0051,
Kalax.0530s0030, Kalax.0030s0045, Kalax.0061s0067, Kalax.0132s0075, Kalax.0375s0056, Kalax.0324s0021, Kalax.0847s0005, Kalax.1265s0002, Kalax.0217s0079, Kalax.0003s0294, Kalax.0034s0175, Kalax.0163s0012, Kalax.0053s0128, Kalax.0386s0002, Kalax.0003s0087, Kalax.0574s0017, Kalax.0202s0053, Kalax.0653s0027, Kalax.0079s0021, Kalax.1290s0007, Kalax.0063s0109, Kalax.1096s0002, Kalax.0093s0022, Kalax.0541s0011, Kalax.1404s0001,
Kalax.0329s0009, Kalax.0130s0075, Kalax.0183s0030, Kalax.0012s0026, Kalax.0039s0031, Kalax.0959s0003, Kalax.0004s0289, Kalax.0010s0027, Kalax.0093s0088, Kalax.0017s0021, Kalax.0048s0096, Kalax.0091s0106, Kalax.0053s0069, Kalax.0213s0009, Kalax.0117s0079, Kalax.0023s0002, Kalax.0004s0203, Kalax.0175s0041, Kalax.0093s0072, Kalax.0047s0085, Kalax.0038s0119, Kalax.1005s0009, Kalax.0862s0009, Kalax.0982s0007, Kalax.0667s0024,
Kalax.1155s0008, Kalax.1043s0016, Kalax.0522s0003, Kalax.0046s0106, Kalax.0011s0035, Kalax.0258s0065, Kalax.0733s0014, Kalax.0787s0015, Kalax.0964s0003, Kalax.0505s0014, Kalax.0020s0213, Kalax.0144s0030, Kalax.1443s0005, Kalax.0015s0003, Kalax.0169s0041, Kalax.1089s0005, Kalax.0114s0110, Kalax.1053s0005, Kalax.0710s0026, Kalax.0332s0031, Kalax.1173s0001, Kalax.1326s0002, Kalax.1472s0002, Kalax.0023s0055, Kalax.0558s0007,
Kalax.1149s0001, Kalax.0276s0009, Kalax.0191s0036, Kalax.0310s0033, Kalax.0358s0034, Kalax.0097s0035, Kalax.0012s0191, Kalax.0240s0018, Kalax.0038s0110, Kalax.0070s0066, Kalax.0035s0111, Kalax.0470s0031, Kalax.0008s0066, Kalax.0277s0041, Kalax.0145s0020, Kalax.0004s0075, Kalax.0118s0063, Kalax.0114s0116, Kalax.0545s0018, Kalax.0092s0034, Kalax.0039s0072, Kalax.1126s0002, Kalax.0162s0039, Kalax.0682s0002, Kalax.1168s0004,
Kalax.0010s0122, Kalax.0135s0053, Kalax.0230s0015, Kalax.1677s0002, Kalax.0055s0130, Kalax.0759s0004, Kalax.0270s0026, Kalax.0242s0005, Kalax.0129s0033, Kalax.0035s0106, Kalax.0487s0036, Kalax.0750s0006, Kalax.0096s0030, Kalax.0709s0013, Kalax.0117s0066, Kalax.0090s0069, Kalax.1002s0008, Kalax.0399s0022, Kalax.0079s0077, Kalax.0020s0014, Kalax.0178s0023, Kalax.0140s0068, Kalax.0745s0017, Kalax.0640s0005, Kalax.0767s0022,
Kalax.0330s0014, Kalax.0255s0044, Kalax.0310s0007, Kalax.0045s0049, Kalax.0557s0013, Kalax.0899s0015, Kalax.0669s0007, Kalax.0437s0041, Kalax.0102s0008, Kalax.0034s0158, Kalax.1208s0001, Kalax.0745s0001, Kalax.1254s0011, Kalax.0208s0018, Kalax.0196s0040, Kalax.0614s0019, Kalax.2229s0001, Kalax.0279s0021, Kalax.0262s0061, Kalax.0241s0032, Kalax.0433s0021, Kalax.0670s0018, Kalax.0151s0055, Kalax.1771s0002, Kalax.0161s0023
